alpha-Linolenic acid metabolism - Serratia liquefaciens
KEGG pathway slq00592
Organism: Serratia liquefaciens (Prokaryotes > Bacteria > Enterobacteria > Serratia)
Derived from the reference map by orthology, which does not show that the pathway is active here.
Only part of this genome's gene assignments is listed here.
Class: Metabolism > Lipid metabolism

## Reactions
  3-Oxo-OPC8-CoA => OPC6-CoA. OPC6-CoA + Acetyl-CoA <=> CoA + 3-Oxo-OPC8-CoA (R07891, EC 2.3.1.16). Catalysed by acetyl-CoA acyltransferase: fadA (M495_01160), fadI (M495_17335).
  3-Oxo-OPC6-CoA => OPC4-CoA. OPC4-CoA + Acetyl-CoA <=> CoA + 3-Oxo-OPC6-CoA (R07895, EC 2.3.1.16). Catalysed by acetyl-CoA acyltransferase: fadA, fadI.
  3-Oxo-OPC4-CoA => (+)-7-Isojasmonic acid CoA. (+)-7-Isojasmonic acid CoA + Acetyl-CoA <=> CoA + 3-Oxo-OPC4-CoA (R07899, EC 2.3.1.16). Catalysed by acetyl-CoA acyltransferase: fadA, fadI.
  Phosphatidylcholine => (9Z,12Z,15Z)-Octadecatrienoic acid. Phosphatidylcholine + H2O <=> 1-Acyl-sn-glycero-3-phosphocholine + (9Z,12Z,15Z)-Octadecatrienoic acid (R07859, EC 3.1.1.4). Catalysed by phospholipase A1/A2: M495_00795.
  Phosphatidylcholine => (9Z,12Z,15Z)-Octadecatrienoic acid. Phosphatidylcholine + H2O <=> 2-Acyl-sn-glycero-3-phosphocholine + (9Z,12Z,15Z)-Octadecatrienoic acid (R07860, EC 3.1.1.32). Catalysed by phospholipase A1/A2: M495_00795.
